Organism: Pseudoroseomonas cervicalis ATCC 49957. Proteins placed by automatic annotation (unreviewed entries).

Sub-pathway: 7,8-dihydroneopterin triphosphate from GTP
Step 1 of 1: GTP cyclohydrolase I (EC 3.5.4.16). Genes: folE (HMPREF0731_4272, D5RT60)
  GTP + H2O = 7,8-dihydroneopterin 3'-triphosphate + formate + H(+) [RHEA:17473]

Pathway: 7,8-dihydroneopterin triphosphate biosynthesis (cofactor biosynthesis) in Pseudoroseomonas cervicalis ATCC 49957.
